One subsystem of EMBL GEMs bacterium JKG1, a genome-scale metabolic model of bacterium JKG1: 14 reactions and 13 genes.
The model file names no subsystems; reactions are grouped by the subsystem or pathway that their identifiers have in BiGG, VMH, KEGG or MetaCyc, so a group may be only a fragment of its pathway.

- Allantoate + H2O <-> (-)-Ureidoglycolate + Urea in the cytosol. Allantoate amidinohydrolase  reversible (EC 3.5.3.4), no gene assigned.
- H2O + L-Histidinol phosphate -> L-Histidinol + Phosphate in the cytosol. Histidinol-phosphatase (EC 3.1.3.15), encoded by WP_026369160.1 or WP_026370652.1.
- H2O + L-Histidinol + 2 NAD+ -> 3 H+ + L-Histidine + 2 NADH in the cytosol. Histidinol dehydrogenase (EC 1.1.1.23), encoded by WP_025746010.1.
- L-Histidine -> Ammonium + Urocanate in the cytosol. Histidase r (EC 4.3.1.3), encoded by WP_025745815.1.
- H2O + Urocanate -> 4-Imidazolone-5-propanoate in the cytosol. Urocanase (EC 4.2.1.49), encoded by WP_025745816.1.
- H2O + 4-Imidazolone-5-propanoate -> H+ + N-Formimidoyl-L-glutamate in the cytosol. Imidazolonepropionase (EC 3.5.2.7), encoded by WP_025745814.1.
- H2O + N-Formyl-L-glutamate -> Formate + L-Glutamate + 2 H+ in the cytosol. N-Formyl-L-glutamate amidohydrolase (EC 3.5.1.68), no gene assigned.
- ATP + Alpha-D-Ribose 5-phosphate <-> AMP + H+ + 5-Phospho-alpha-D-ribose 1-diphosphate in the cytosol. Phosphoribosylpyrophosphate synthetase (EC 2.7.6.1), encoded by WP_026369133.1 or WP_029214531.1.
- ATP + 5-Phospho-alpha-D-ribose 1-diphosphate -> Diphosphate + 1-(5-Phosphoribosyl)-ATP in the cytosol. ATP phosphoribosyltransferase (EC 2.4.2.17), encoded by WP_025746015.1.
- H2O + 1-(5-Phosphoribosyl)-ATP -> H+ + Diphosphate + 1-(5-Phosphoribosyl)-AMP in the cytosol. Phosphoribosyl-ATP pyrophosphatase (EC 3.6.1.31), encoded by WP_029215324.1.
- H2O + 1-(5-Phosphoribosyl)-AMP -> 1-(5-Phosphoribosyl)-5-[(5-phosphoribosylamino)methylideneamino]imidazole-4-carboxamide in the cytosol. Phosphoribosyl-AMP cyclohydrolase (EC 3.5.4.19), encoded by WP_029215324.1.
- 1-(5-Phosphoribosyl)-5-[(5-phosphoribosylamino)methylideneamino]imidazole-4-carboxamide <-> 5-[(5-phospho-1-deoxyribulos-1-ylamino)methylideneamino]-1-(5-phosphoribosyl)imidazole-4-carboxamide in the cytosol. 1-(5-phosphoribosyl)-5-[(5-phosphoribosylamino)methylideneamino)imidazole-4-carboxamide isomerase (EC 5.3.1.16), encoded by WP_043097239.1.
- L-Glutamine + 5-[(5-phospho-1-deoxyribulos-1-ylamino)methylideneamino]-1-(5-phosphoribosyl)imidazole-4-carboxamide -> 5-Amino-1-(5-Phospho-D-ribosyl)imidazole-4-carboxamide + D-erythro-1-(Imidazol-4-yl)glycerol 3-phosphate + L-Glutamate + H+ in the cytosol. Imidazole-glycerol-3-phosphate synthase (EC 4.1.3.-), encoded by WP_026370125.1 or WP_026370148.1 or (WP_026370125.1 and WP_026370148.1).
- D-erythro-1-(Imidazol-4-yl)glycerol 3-phosphate -> H2O + 3-(Imidazol-4-yl)-2-oxopropyl phosphate in the cytosol. Imidazoleglycerol-phosphate dehydratase (EC 4.2.1.19), encoded by WP_026370652.1.

Genes: WP_025746015.1, WP_025745815.1, WP_025746010.1, WP_026369160.1, WP_026370652.1, WP_026370125.1, WP_026370148.1, WP_025745814.1, WP_029215324.1, WP_043097239.1, WP_026369133.1, WP_029214531.1, WP_025745816.1

Subsystem: Histidine metabolism